A KEGG organism pathway
Organism: Canis lupus familiaris (dog) (Eukaryotes > Animals > Mammals > Carnivora)
Derived from the reference map by orthology, which does not show that the pathway is active here.

Reactions
  Phenylpyruvate <=> L-Phenylalanine. L-Phenylalanine + 2-Oxoglutarate <=> Phenylpyruvate + L-Glutamate (R00694, EC 2.6.1.1, 2.6.1.5). Catalysed by tyrosine aminotransferase: TAT (479665); aspartate aminotransferase, cytoplasmic: GOT1L1 (475591), GOT1 (486834); aspartate aminotransferase, mitochondrial: GOT2 (478103).
  3-(4-Hydroxyphenyl)pyruvate <=> L-Tyrosine. L-Tyrosine + 2-Oxoglutarate <=> 3-(4-Hydroxyphenyl)pyruvate + L-Glutamate (R00734, EC 2.6.1.1, 2.6.1.5). Catalysed by tyrosine aminotransferase: TAT; aspartate aminotransferase, cytoplasmic: GOT1L1, GOT1; aspartate aminotransferase, mitochondrial: GOT2.
  L-Phenylalanine => Phenylpyruvate. L-Phenylalanine + H2O + Oxygen <=> Phenylpyruvate + Ammonia + Hydrogen peroxide (R00689, EC 1.4.3.2). Catalysed by L-amino-acid oxidase: 482436, IL4I1 (484371).
  L-Phenylalanine => L-Tyrosine. Tetrahydrobiopterin + L-Phenylalanine + Oxygen <=> Dihydrobiopterin + L-Tyrosine + H2O (R01795, EC 1.14.16.1). Catalysed by phenylalanine-4-hydroxylase: PAH (475446).
  L-Tyrosine => 3-(4-Hydroxyphenyl)pyruvate. L-Tyrosine + H2O + Oxygen <=> 3-(4-Hydroxyphenyl)pyruvate + Ammonia + Hydrogen peroxide (R00729, EC 1.4.3.2). Catalysed by L-amino-acid oxidase: 482436, IL4I1.

This pathway is Phenylalanine, tyrosine and tryptophan biosynthesis - Canis lupus familiaris (dog).
KEGG pathway cfa00400
Class: Metabolism > Amino acid metabolism
